Organism: Gossypium australe. Proteins placed by automatic annotation (unreviewed entries).

Sub-pathway: prephenate from chorismate
Step 1 of 1: chorismate mutase (EC 5.4.99.5). Genes: EPI10_025615 (A0A5B6W2J0), EPI10_011598 (A0A5B6WA84), EPI10_031959 (A0A5B6X5K5), EPI10_033427 (A0A5B6XAE5)
  chorismate = prephenate [RHEA:13897]

Pathway: prephenate biosynthesis (metabolic intermediate biosynthesis) in Gossypium australe.
